L-threonine biosynthesis in Sulfurisphaera tokodaii str. 7

Class: Amino-acid biosynthesis. Proteins placed by automatic annotation (unreviewed entries).

Sub-pathway: L-threonine from L-aspartate
Step 1 of 5: aspartate kinase (EC 2.7.2.4). Genes: lysC (STK_12410, F9VNY7)
  L-aspartate + ATP = 4-phospho-L-aspartate + ADP [RHEA:23776]
Step 5 of 5: threonine synthase (EC 4.2.3.1). Genes: thrC (STK_12400, Q971Y8)
  O-phospho-L-homoserine + H2O = L-threonine + phosphate [RHEA:10840]
